# Photosynthesis > photophosphorylation > linear electron flow > ferredoxin-NADP reductase (FNR) activity > FNR membrane-tethering > FNR-recruitment protein (TROL)

Organism: Brassica napus
Source: MapMan bin assignment (PLAZA 5.0)

Genes assigned to this bin (4):
A03p31810, A09p00240, C03p38820, C09p00870

Identifier: 1.1.5.2.2.1
Parent bin: Photosynthesis > photophosphorylation > linear electron flow > ferredoxin-NADP reductase (FNR) activity > FNR membrane-tethering
